Organism: Azoarcus KH32C, genome GCF_000349945.1 (Betaproteobacteria); 1 of 1 orthologous groups of one pathway present.

- Eda, 2-keto-3-deoxy-6-phosphogluconate aldolase (COG0800; EC 4.1.2.14): AZKH_RS13440 (WP_015436328.1, 212 aa)
  2-dehydro-3-deoxy-6-phospho-D-gluconate = D-glyceraldehyde 3-phosphate + pyruvate

Pathway or system: Entner-Doudoroff pathway.
